2-deoxy-D-ribose 1-phosphate degradation in Rhipicephalus pulchellus

Class: Carbohydrate degradation. Proteins placed by automatic annotation (unreviewed entries).

Sub-pathway: D-glyceraldehyde 3-phosphate and acetaldehyde from 2-deoxy-alpha-D-ribose 1-phosphate
Step 2 of 2: deoxyribose-phosphate aldolase (EC 4.1.2.4). Genes: L7M8T1
  2-deoxy-D-ribose 5-phosphate = D-glyceraldehyde 3-phosphate + acetaldehyde [RHEA:12821]
